Purine metabolism in Magnetospirillum gryphiswaldense MSR 1 v2
Subsystem of EMBL GEMs Magnetospirillum gryphiswaldense MSR 1 v2, a genome-scale metabolic model of Magnetospirillum gryphiswaldense MSR 1 v2. It holds 4 reactions.
The model file names no subsystems; reactions are grouped by the subsystem or pathway that their identifiers have in BiGG, VMH, KEGG or MetaCyc, so a group may be only a fragment of its pathway.

1. Allantoin transport in via proton symport (ALLTNt2r)
   Allantoin [extracellular space] + H+ [extracellular space] <-> Allantoin [cytosol] + H+ [cytosol]

2. Deoxyadenosine kinase (DADNK), EC 2.7.1.76
   ATP + Deoxyadenosine -> ADP + DAMP + H+  (cytosol)

3. Deoxyguanosine kinase (DGNSK), EC 2.7.1.113, 2.7.1.145, 2.7.1.74
   ATP + Deoxyguanosine -> ADP + DGMP + H+  (cytosol)

4. Nucleoside diphosphate kinase  ATPIDP (NDPK9), EC 2.7.4.6
   ATP + IDP -> ADP + ITP  (cytosol)